Organism: Plasticicumulans lactativorans. Proteins placed by automatic annotation (unreviewed entries).

Sub-pathway: AMP from IMP
Step 1 of 2: adenylosuccinate synthase (EC 6.3.4.4). Genes: purA (EV699_12715, A0A4R2KZZ6)
  IMP + L-aspartate + GTP = N(6)-(1,2-dicarboxyethyl)-AMP + GDP + phosphate + 2 H(+) [RHEA:15753]
Step 2 of 2: adenylosuccinate lyase (EC 4.3.2.2). Genes: EV699_12112 (A0A4R2L4K1)
  (2S)-2-[5-amino-1-(5-phospho-beta-D-ribosyl)imidazole-4-carboxamido]succinate = 5-amino-1-(5-phospho-beta-D-ribosyl)imidazole-4-carboxamide + fumarate [RHEA:23920]
  N(6)-(1,2-dicarboxyethyl)-AMP = fumarate + AMP [RHEA:16853]

Pathway: AMP biosynthesis via de novo pathway (purine metabolism) in Plasticicumulans lactativorans.
